EMBL GEMs Pantoea septica LMG 5345: Cell Envelope Biosynthesis
Organism: Pantoea septica LMG 5345
134 reactions and 58 genes.
The model file names no subsystems; reactions are grouped by the subsystem or pathway that their identifiers have in BiGG, VMH, KEGG or MetaCyc, so a group may be only a fragment of its pathway.

- Acetoacetyl-ACP + H+ + NADPH <-> (3R)-3-Hydroxyacyl-[acyl-carrier protein] + NADP+ in the cytosol. 3-oxoacyl-[acyl-carrier-protein] reductase (n-C4:0) (EC 1.1.1.100), encoded by fabG or WP_084881911.1 or WP_084882079.1 or WP_084885167.1.
- (3R)-3-Hydroxyacyl-[acyl-carrier protein] -> But-2-enoyl-[acyl-carrier protein] + H2O in the cytosol. 3-hydroxyacyl-[acyl-carrier-protein] dehydratase (n-C4:0) (EC 4.2.1.58), encoded by fabZ.
- But-2-enoyl-[acyl-carrier protein] + H+ + NADH -> Butyryl-ACP (n-C4:0ACP) + NAD+ in the cytosol. Enoyl-[acyl-carrier-protein] reductase (NADH) (n-C4:0) (EC 2.3.1.-), encoded by fabI.
- Butyryl-ACP (n-C4:0ACP) + H+ + Malonyl-[acyl-carrier protein] -> 3-Oxohexanoyl-[acyl-carrier protein] + Acyl carrier protein + CO2 in the cytosol. 3-oxoacyl-[acyl-carrier-protein] synthase (n-C6:0) (EC 2.3.1.86), encoded by fabB or fabF.
- 3-Oxohexanoyl-[acyl-carrier protein] + H+ + NADPH <-> (R)-3-Hydroxyhexanoyl-[acyl-carrier protein] + NADP+ in the cytosol. 3-oxoacyl-[acyl-carrier-protein] reductase (n-C6:0) (EC 2.3.1.86), encoded by fabG or WP_084881911.1 or WP_084882079.1 or WP_084885167.1.
- (R)-3-Hydroxyhexanoyl-[acyl-carrier protein] -> H2O + Trans-Hex-2-enoyl-[acyl-carrier protein] in the cytosol. 3-hydroxyacyl-[acyl-carrier-protein] dehydratase (n-C6:0) (EC 4.2.1.59), encoded by fabZ.
- H+ + NADH + Trans-Hex-2-enoyl-[acyl-carrier protein] -> Hexanoyl-ACP (n-C6:0ACP) + NAD+ in the cytosol. Enoyl-[acyl-carrier-protein] reductase (NADH) (n-C6:0) (EC 2.3.1.-), encoded by fabI.
- H+ + Hexanoyl-ACP (n-C6:0ACP) + Malonyl-[acyl-carrier protein] -> 3-Oxooctanoyl-[acyl-carrier protein] + Acyl carrier protein + CO2 in the cytosol. 3-oxoacyl-[acyl-carrier-protein] synthase (n-C8:0) (EC 2.3.1.86), encoded by fabB or fabF.
- 3-Oxooctanoyl-[acyl-carrier protein] + H+ + NADPH <-> (R)-3-Hydroxyoctanoyl-[acyl-carrier protein] + NADP+ in the cytosol. 3-oxoacyl-[acyl-carrier-protein] reductase (n-C8:0) (EC 2.3.1.86), encoded by fabG or WP_084881911.1 or WP_084882079.1 or WP_084885167.1.
- (R)-3-Hydroxyoctanoyl-[acyl-carrier protein] -> H2O + Trans-Oct-2-enoyl-[acyl-carrier protein] in the cytosol. 3-hydroxyacyl-[acyl-carrier-protein] dehydratase (n-C8:0) (EC 4.2.1.59), encoded by fabZ.
- H+ + NADH + Trans-Oct-2-enoyl-[acyl-carrier protein] -> NAD+ + Octanoyl-ACP (n-C8:0ACP) in the cytosol. Enoyl-[acyl-carrier-protein] reductase (NADH) (n-C8:0) (EC 2.3.1.-), encoded by fabI.
- H+ + Malonyl-[acyl-carrier protein] + Octanoyl-ACP (n-C8:0ACP) -> 3-Oxodecanoyl-[acyl-carrier protein] + Acyl carrier protein + CO2 in the cytosol. 3-oxoacyl-[acyl-carrier-protein] synthase (n-C10:0) (EC 2.3.1.86), encoded by fabB or fabF.
- 3-Oxodecanoyl-[acyl-carrier protein] + H+ + NADPH <-> (R)-3-Hydroxydecanoyl-[acyl-carrier protein] + NADP+ in the cytosol. 3-oxoacyl-[acyl-carrier-protein] reductase (n-C10:0) (EC 2.3.1.86), encoded by fabG or WP_084881911.1 or WP_084882079.1 or WP_084885167.1.
- (R)-3-Hydroxydecanoyl-[acyl-carrier protein] -> H2O + Trans-Dec-2-enoyl-[acyl-carrier protein] in the cytosol. 3-hydroxyacyl-[acyl-carrier-protein] dehydratase (n-C10:0) (EC 4.2.1.59), encoded by fabZ.
- H+ + NADH + Trans-Dec-2-enoyl-[acyl-carrier protein] -> Decanoyl-ACP (n-C10:0ACP) + NAD+ in the cytosol. Enoyl-[acyl-carrier-protein] reductase (NADH) (n-C10:0) (EC 2.3.1.-), encoded by fabI.
- Decanoyl-ACP (n-C10:0ACP) + H+ + Malonyl-[acyl-carrier protein] -> 3-Oxododecanoyl-[acyl-carrier protein] + Acyl carrier protein + CO2 in the cytosol. 3-oxoacyl-[acyl-carrier-protein] synthase (n-C12:0) (EC 2.3.1.86), encoded by fabB or fabF.
- 3-Oxododecanoyl-[acyl-carrier protein] + H+ + NADPH <-> (R)-3-Hydroxydodecanoyl-[acyl-carrier protein] + NADP+ in the cytosol. 3-oxoacyl-[acyl-carrier-protein] reductase (n-C12:0) (EC 2.3.1.86), encoded by fabG or WP_084881911.1 or WP_084882079.1 or WP_084885167.1.
- (R)-3-Hydroxydodecanoyl-[acyl-carrier protein] -> H2O + Trans-Dodec-2-enoyl-[acyl-carrier protein] in the cytosol. 3-hydroxyacyl-[acyl-carrier-protein] dehydratase (n-C12:0) (EC 4.2.1.59), encoded by fabZ.
- H+ + NADH + Trans-Dodec-2-enoyl-[acyl-carrier protein] -> Dodecanoyl-ACP (n-C12:0ACP) + NAD+ in the cytosol. Enoyl-[acyl-carrier-protein] reductase (NADH) (n-C12:0) (EC 2.3.1.-), encoded by fabI.
- Dodecanoyl-ACP (n-C12:0ACP) + H+ + Malonyl-[acyl-carrier protein] -> 3-Oxotetradecanoyl-[acyl-carrier protein] + Acyl carrier protein + CO2 in the cytosol. 3-oxoacyl-[acyl-carrier-protein] synthase (n-C14:0) (EC 2.3.1.86), encoded by fabB or fabF.
- 3-Oxotetradecanoyl-[acyl-carrier protein] + H+ + NADPH <-> (R)-3-Hydroxytetradecanoyl-[acyl-carrier protein] + NADP+ in the cytosol. 3-oxoacyl-[acyl-carrier-protein] reductase (n-C14:0) (EC 2.3.1.86), encoded by fabG or WP_084881911.1 or WP_084882079.1 or WP_084885167.1.
- (R)-3-Hydroxytetradecanoyl-[acyl-carrier protein] -> H2O + Trans-Tetradec-2-enoyl-[acyl-carrier protein] in the cytosol. 3-hydroxyacyl-[acyl-carrier-protein] dehydratase (n-C14:0) (EC 4.2.1.59), encoded by fabZ.
- H+ + NADH + Trans-Tetradec-2-enoyl-[acyl-carrier protein] -> Myristoyl-ACP (n-C14:0ACP) + NAD+ in the cytosol. Enoyl-[acyl-carrier-protein] reductase (NADH) (n-C14:0) (EC 2.3.1.-), encoded by fabI.
- H+ + Malonyl-[acyl-carrier protein] + Myristoyl-ACP (n-C14:0ACP) -> 3-Oxohexadecanoyl-[acyl-carrier protein] + Acyl carrier protein + CO2 in the cytosol. 3-oxoacyl-[acyl-carrier-protein] synthase (n-C16:0) (EC 2.3.1.86), encoded by fabB or fabF.
- 3-Oxohexadecanoyl-[acyl-carrier protein] + H+ + NADPH <-> R-3-hydroxypalmitoyl-[acyl-carrier protein] + NADP+ in the cytosol. 3-oxoacyl-[acyl-carrier-protein] reductase (n-C16:0) (EC 2.3.1.86), encoded by fabG or WP_084881911.1 or WP_084882079.1 or WP_084885167.1.
- R-3-hydroxypalmitoyl-[acyl-carrier protein] -> H2O + Trans-Hexadec-2-enoyl-[acyl-carrier protein] in the cytosol. 3-hydroxyacyl-[acyl-carrier-protein] dehydratase (n-C16:0) (EC 4.2.1.59), encoded by fabZ.
- H+ + NADH + Trans-Hexadec-2-enoyl-[acyl-carrier protein] -> NAD+ + Palmitoyl-ACP (n-C16:0ACP) in the cytosol. Enoyl-[acyl-carrier-protein] reductase (NADH) (n-C16:0) (EC 1.3.1.9), encoded by fabI.
- H+ + Malonyl-[acyl-carrier protein] + Palmitoyl-ACP (n-C16:0ACP) -> 3-Oxooctadecanoyl-[acyl-carrier protein] + Acyl carrier protein + CO2 in the cytosol. 3-oxoacyl-[acyl-carrier-protein] synthase (n-C18:0) (EC 2.3.1.41), encoded by fabB or fabF.
- 3-Oxooctadecanoyl-[acyl-carrier protein] + H+ + NADPH <-> (R)-3-Hydroxyoctadecanoyl-[acyl-carrier protein] + NADP+ in the cytosol. 3-oxoacyl-[acyl-carrier-protein] reductase (n-C18:0) (EC 1.1.1.100), encoded by fabG or WP_084881911.1 or WP_084882079.1 or WP_084885167.1.
- (R)-3-Hydroxyoctadecanoyl-[acyl-carrier protein] -> H2O + Trans-octadec-2-enoyl-[acyl-carrier protein] in the cytosol. 3-hydroxyacyl-[acyl-carrier-protein] dehydratase (n-C18:0) (EC 4.2.1.61), encoded by fabZ.
- H+ + NADH + Trans-octadec-2-enoyl-[acyl-carrier protein] -> NAD+ + Octadecanoyl-ACP (n-C18:0ACP) in the cytosol. Enoyl-[acyl-carrier-protein] reductase (NADH) (n-C18:0) (EC 1.3.1.9), encoded by fabI.
- H+ + NADPH + Trans-octadec-2-enoyl-[acyl-carrier protein] -> NADP+ + Octadecanoyl-ACP (n-C18:0ACP) in the cytosol. Enoyl-[acyl-carrier-protein] reductase (NADPH) (n-C18:0) (EC 1.3.1.10), encoded by fabI.
- Acyl carrier protein + ATP + Tetradecanoate (n-C14:0) -> AMP + Myristoyl-ACP (n-C14:0ACP) + Diphosphate in the cytosol. Acyl-[acyl-carrier-protein] synthetase (n-C14:0) (EC 6.2.1.20), encoded by WP_084882146.1 or (acpP and WP_084882146.1).
- H2O + Myristoyl-ACP (n-C14:0ACP) -> Acyl carrier protein + H+ + Tetradecanoate (n-C14:0) in the cytosol. Fatty-acyl-ACP hydrolase (EC 3.1.2.14), encoded by WP_033788783.1.
- Acyl carrier protein + ATP + Tetradecenoate (n-C14:1) -> AMP + Diphosphate + Cis-tetradec-7-enoyl-[acyl-carrier protein] (n-C14:1) in the cytosol. Acyl-[acyl-carrier-protein] synthetase  (n-C14:1) (EC 6.2.1.20), encoded by WP_084882146.1 or (acpP and WP_084882146.1).
- H+ + Malonyl-[acyl-carrier protein] + Cis-tetradec-7-enoyl-[acyl-carrier protein] (n-C14:1) -> 3-oxo-cis-palm-9-eoyl-[acyl-carrier protein] + Acyl carrier protein + CO2 in the cytosol. 3-oxoacyl-[acyl-carrier-protein] synthase (n-C16:1) (EC 2.3.1.41), encoded by fabB.
- 3-oxo-cis-palm-9-eoyl-[acyl-carrier protein] + H+ + NADPH -> (R)-3-hydroxy-cis-palm-9-eoyl-[acyl-carrier protein] + NADP+ in the cytosol. 3-oxoacyl-[acyl-carrier-protein] reductase (n-C16:1) (EC 1.1.1.100), encoded by fabG or WP_084881911.1 or WP_084882079.1 or WP_084885167.1.
- (R)-3-hydroxy-cis-palm-9-eoyl-[acyl-carrier protein] -> H2O + Trans-3-cis-9-palmitoleoyl-[acyl-carrier protein] in the cytosol. 3-hydroxyacyl-[acyl-carrier-protein] dehydratase (n-C16:1) (EC 4.2.1.61), encoded by fabZ.
- H+ + NADH + Trans-3-cis-9-palmitoleoyl-[acyl-carrier protein] -> Cis-hexadec-9-enoyl-[acyl-carrier protein] (n-C16:1) + NAD+ in the cytosol. Enoyl-[acyl-carrier-protein] reductase (NADH) (n-C16:1) (EC 1.3.1.9), encoded by fabI.
- H+ + Cis-hexadec-9-enoyl-[acyl-carrier protein] (n-C16:1) + Malonyl-[acyl-carrier protein] -> 3-oxo-cis-vacc-11-enoyl-[acyl-carrier protein] + Acyl carrier protein + CO2 in the cytosol. 3-oxoacyl-[acyl-carrier-protein] synthase (n-C18:1) (EC 2.3.1.179), encoded by fabF.
- 3-oxo-cis-vacc-11-enoyl-[acyl-carrier protein] + H+ + NADPH -> (R)-3-hydroxy-cis-vacc-11-enoyl-[acyl-carrier protein] + NADP+ in the cytosol. 3-oxoacyl-[acyl-carrier-protein] reductase (n-C18:1) (EC 1.1.1.100), encoded by fabG or WP_084881911.1 or WP_084882079.1 or WP_084885167.1.
- (R)-3-hydroxy-cis-vacc-11-enoyl-[acyl-carrier protein] -> H2O + Trans-3-cis-11-vacceoyl-[acyl-carrier protein] in the cytosol. 3-hydroxyacyl-[acyl-carrier-protein] dehydratase (n-C18:1) (EC 4.2.1.61), encoded by fabZ.
- H+ + NADH + Trans-3-cis-11-vacceoyl-[acyl-carrier protein] -> NAD+ + Cis-octadec-11-enoyl-[acyl-carrier protein] (n-C18:1) in the cytosol. Enoyl-[acyl-carrier-protein] reductase (NADH) (n-C18:1) (EC 1.3.1.9), encoded by fabI.
- H+ + NADPH + Trans-3-cis-11-vacceoyl-[acyl-carrier protein] -> NADP+ + Cis-octadec-11-enoyl-[acyl-carrier protein] (n-C18:1) in the cytosol. Enoyl-[acyl-carrier-protein] reductase (NADPH) (n-C18:1) (EC 1.3.1.10), encoded by fabI.
- Acyl carrier protein + ATP + Hexadecanoate (n-C16:0) -> AMP + Palmitoyl-ACP (n-C16:0ACP) + Diphosphate in the cytosol. Acyl-[acyl-carrier-protein] synthetase  (n-C16:0) (EC 6.2.1.20), encoded by WP_084882146.1 or (acpP and WP_084882146.1).
- H2O + Palmitoyl-ACP (n-C16:0ACP) -> Acyl carrier protein + H+ + Hexadecanoate (n-C16:0) in the cytosol. Fatty-acyl-ACP hydrolase (EC 3.1.2.14), encoded by WP_033788783.1.
- Acyl carrier protein + ATP + Hexadecenoate (n-C16:1) -> AMP + Cis-hexadec-9-enoyl-[acyl-carrier protein] (n-C16:1) + Diphosphate in the cytosol. Acyl-[acyl-carrier-protein] synthetase  (n-C16:1), encoded by WP_084882146.1 or (acpP and WP_084882146.1).
- H2O + Cis-hexadec-9-enoyl-[acyl-carrier protein] (n-C16:1) -> Acyl carrier protein + H+ + Hexadecenoate (n-C16:1) in the cytosol. Fatty-acyl-ACP hydrolase (EC 3.1.2.14), encoded by WP_033788783.1.
- Acyl carrier protein + ATP + Octadecenoate (n-C18:1) -> AMP + Cis-octadec-11-enoyl-[acyl-carrier protein] (n-C18:1) + Diphosphate in the cytosol. Acyl-[acyl-carrier-protein] synthetase  (n-C18:1), encoded by WP_084882146.1 or (acpP and WP_084882146.1).
- Acyl carrier protein + ATP + Octadecanoate (n-C18:0) -> AMP + Octadecanoyl-ACP (n-C18:0ACP) + Diphosphate in the cytosol. Acyl-[acyl-carrier-protein] synthetase  (n-C18:0) (EC 6.2.1.20), encoded by acpP and WP_084882146.1.
- Acyl carrier protein + ATP + Dodecanoate (n-C12:0) -> AMP + Dodecanoyl-ACP (n-C12:0ACP) + Diphosphate in the cytosol. Acyl-[acyl-carrier-protein] synthetase  (n-C12:0) (EC 6.2.1.), encoded by acpP and WP_084882146.1.
- Dodecanoyl-ACP (n-C12:0ACP) + H2O -> Acyl carrier protein + Dodecanoate (n-C12:0) + H+ in the cytosol. Fatty-acyl-ACP hydrolase (EC 3.1.2.21), encoded by WP_033788783.1.
- Acyl carrier protein + ATP + Decanoate (n-C10:0) -> AMP + Decanoyl-ACP (n-C10:0ACP) + Diphosphate in the cytosol. Acyl-[acyl-carrier-protein] synthetase  (n-C10:0) (EC 6.2.1.20), encoded by acpP and WP_084882146.1.
- Decanoyl-ACP (n-C10:0ACP) + H2O -> Acyl carrier protein + Decanoate (n-C10:0) + H+ in the cytosol. Fatty-acyl-ACP hydrolase (EC 3.1.2.21), encoded by WP_033788783.1.
- Acyl carrier protein + ATP + Octanoate (n-C8:0) -> AMP + Octanoyl-ACP (n-C8:0ACP) + Diphosphate in the cytosol. Acyl-[acyl-carrier-protein] synthetase  (n-C8:0) (EC 6.2.1.), encoded by acpP and WP_084882146.1.
- H2O + Octanoyl-ACP (n-C8:0ACP) -> Acyl carrier protein + H+ + Octanoate (n-C8:0) in the cytosol. Fatty-acyl-ACP hydrolase (EC 3.1.2.21), encoded by WP_033788783.1.
- H+ + NADPH + Trans-3-cis-9-palmitoleoyl-[acyl-carrier protein] -> Cis-hexadec-9-enoyl-[acyl-carrier protein] (n-C16:1) + NADP+ in the cytosol. Enoyl-[acyl-carrier-protein] reductase (NADPH) (n-C16:1) (EC 1.3.1.10), encoded by fabI.
- H2O + Cis-tetradec-7-enoyl-[acyl-carrier protein] (n-C14:1) -> Acyl carrier protein + H+ + Tetradecenoate (n-C14:1) in the cytosol. Fatty-acyl-ACP hydrolase (EC 3.1.2.14), encoded by WP_033788783.1.
- H+ + NADPH + Trans-Hexadec-2-enoyl-[acyl-carrier protein] -> NADP+ + Palmitoyl-ACP (n-C16:0ACP) in the cytosol. Enoyl-[acyl-carrier-protein] reductase (NADPH) (n-C16:0) (EC 1.3.1.10), encoded by fabI.
- H+ + NADPH + Trans-Tetradec-2-enoyl-[acyl-carrier protein] -> Myristoyl-ACP (n-C14:0ACP) + NADP+ in the cytosol. Enoyl-[acyl-carrier-protein] reductase (NADPH) (n-C14:0) (EC 2.3.1.86), encoded by fabI.
- H+ + NADPH + Trans-Dodec-2-enoyl-[acyl-carrier protein] -> Dodecanoyl-ACP (n-C12:0ACP) + NADP+ in the cytosol. Enoyl-[acyl-carrier-protein] reductase (NADPH) (n-C12:0) (EC 2.3.1.86), encoded by fabI.
- H+ + NADPH + Trans-Dec-2-enoyl-[acyl-carrier protein] -> Decanoyl-ACP (n-C10:0ACP) + NADP+ in the cytosol. Enoyl-[acyl-carrier-protein] reductase (NADPH) (n-C10:0) (EC 2.3.1.86), encoded by fabI.
- Trans-Dec-2-enoyl-[acyl-carrier protein] <-> Cis-dec-3-enoyl-[acyl-carrier protein] (n-C10:1) in the cytosol. Trans-2-decenoyl-ACP isomerase, no gene assigned.
- Cis-dec-3-enoyl-[acyl-carrier protein] (n-C10:1) + H+ + Malonyl-[acyl-carrier protein] -> 3-oxo-cis-dodec-5-enoyl-[acyl-carrier protein] + Acyl carrier protein + CO2 in the cytosol. 3-oxoacyl-[acyl-carrier-protein] synthase (n-C12:1) (EC 2.3.1.41), encoded by fabB.
- 3-oxo-cis-dodec-5-enoyl-[acyl-carrier protein] + H+ + NADPH -> (R)-3-hydroxy-cis-dodec-5-enoyl-[acyl-carrier protein] + NADP+ in the cytosol. 3-oxoacyl-[acyl-carrier-protein] reductase (n-C12:1) (EC 1.1.1.100), encoded by fabG or WP_084881911.1 or WP_084882079.1 or WP_084885167.1.
- (R)-3-hydroxy-cis-dodec-5-enoyl-[acyl-carrier protein] -> H2O + Trans-3-cis-5-dodecenoyl-[acyl-carrier protein] in the cytosol. 3-hydroxyacyl-[acyl-carrier-protein] dehydratase (n-C12:1) (EC 4.2.1.61), encoded by fabZ.
- H+ + NADH + Trans-3-cis-5-dodecenoyl-[acyl-carrier protein] -> Cis-dodec-5-enoyl-[acyl-carrier protein] (n-C12:1) + NAD+ in the cytosol. Enoyl-[acyl-carrier-protein] reductase (NADH) (n-C12:1) (EC 1.3.1.9), encoded by fabI.
- Cis-dodec-5-enoyl-[acyl-carrier protein] (n-C12:1) + H+ + Malonyl-[acyl-carrier protein] -> 3-oxo-cis-myristol-7-eoyl-[acyl-carrier protein] + Acyl carrier protein + CO2 in the cytosol. 3-oxoacyl-[acyl-carrier-protein] synthase (n-C14:1) (EC 2.3.1.41), encoded by fabB.
- 3-oxo-cis-myristol-7-eoyl-[acyl-carrier protein] + H+ + NADPH -> (R)-3-hydroxy-cis-myristol-7-eoyl-[acyl-carrier protein] + NADP+ in the cytosol. 3-oxoacyl-[acyl-carrier-protein] reductase (n-C14:1) (EC 1.1.1.100), encoded by fabG or WP_084881911.1 or WP_084882079.1 or WP_084885167.1.
- (R)-3-hydroxy-cis-myristol-7-eoyl-[acyl-carrier protein] -> H2O + Trans-3-cis-7-myristoleoyl-[acyl-carrier protein] in the cytosol. 3-hydroxyacyl-[acyl-carrier-protein] dehydratase (n-C14:1) (EC 4.2.1.61), encoded by fabZ.
- H+ + NADH + Trans-3-cis-7-myristoleoyl-[acyl-carrier protein] -> NAD+ + Cis-tetradec-7-enoyl-[acyl-carrier protein] (n-C14:1) in the cytosol. Enoyl-[acyl-carrier-protein] reductase (NADH) (n-C14:1) (EC 1.3.1.9), encoded by fabI.
- H+ + NADPH + Trans-3-cis-7-myristoleoyl-[acyl-carrier protein] -> NADP+ + Cis-tetradec-7-enoyl-[acyl-carrier protein] (n-C14:1) in the cytosol. Enoyl-[acyl-carrier-protein] reductase (NADPH) (n-C14:1) (EC 1.3.1.10), encoded by fabI.
- H+ + NADPH + Trans-3-cis-5-dodecenoyl-[acyl-carrier protein] -> Cis-dodec-5-enoyl-[acyl-carrier protein] (n-C12:1) + NADP+ in the cytosol. Enoyl-[acyl-carrier-protein] reductase (NADPH) (n-C12:1) (EC 1.3.1.10), encoded by fabI.
- H+ + NADPH + Trans-Oct-2-enoyl-[acyl-carrier protein] -> NADP+ + Octanoyl-ACP (n-C8:0ACP) in the cytosol. Enoyl-[acyl-carrier-protein] reductase (NADPH) (n-C8:0) (EC 2.3.1.86), encoded by fabI.
- H+ + NADPH + Trans-Hex-2-enoyl-[acyl-carrier protein] -> Hexanoyl-ACP (n-C6:0ACP) + NADP+ in the cytosol. Enoyl-[acyl-carrier-protein] reductase (NADPH) (n-C6:0) (EC 2.3.1.86), encoded by fabI.
- But-2-enoyl-[acyl-carrier protein] + H+ + NADPH -> Butyryl-ACP (n-C4:0ACP) + NADP+ in the cytosol. Enoyl-[acyl-carrier-protein] reductase (NADPH) (n-C4:0) (EC 2.3.1.86), encoded by fabI.
- 2 D-Alanine + ATP <-> ADP + D-Alanyl-D-alanine + H+ + Phosphate in the cytosol. D-alanine-D-alanine ligase (reversible) (EC 6.3.2.4), encoded by WP_084881990.1 or WP_084883493.1.
- D-Alanyl-D-alanine + ATP + UDP-N-acetylmuramoyl-L-alanyl-D-gamma-glutamyl-meso-2,6-diaminopimelate -> ADP + H+ + Phosphate + UDP-N-acetylmuramoyl-L-alanyl-D-glutamyl-meso-2,6-diaminopimeloyl-D-alanyl-D-alanine in the cytosol. UDP-N-acetylmuramoyl-L-alanyl-D-glutamyl-meso-2,6-diaminopimeloyl-D-alanyl-D-alanine synthetase (EC 6.3.2.10), encoded by WP_084881989.1.
- Undecaprenyl phosphate + UDP-N-acetylmuramoyl-L-alanyl-D-glutamyl-meso-2,6-diaminopimeloyl-D-alanyl-D-alanine -> Undecaprenyl-diphospho-N-acetylmuramoyl-L-alanyl-D-glutamyl-meso-2,6-diaminopimeloyl-D-alanyl-D-alanine + UMP in the cytosol. Phospho-N-acetylmuramoyl-pentapeptide-transferase (meso-2,6-diaminopimelate) (EC 2.7.8.13), encoded by mraY.
- UDP-N-acetyl-D-glucosamine + Undecaprenyl-diphospho-N-acetylmuramoyl-L-alanyl-D-glutamyl-meso-2,6-diaminopimeloyl-D-alanyl-D-alanine -> H+ + Undecaprenyl-diphospho-N-acetylmuramoyl-(N-acetylglucosamine)-L-ala-D-glu-meso-2,6-diaminopimeloyl-D-ala-D-ala + UDP in the cytosol. UDP-N-acetylglucosamine-N-acetylmuramyl-(pentapeptide)pyrophosphoryl-undecaprenol N-acetylglucosamine transferase (EC 2.4.1.227), encoded by WP_033793487.1.
- Ethanolamine -> Acetaldehyde + Ammonium in the cytosol. Ethanolamine ammonia-lyase (EC 4.3.1.7), no gene assigned.
- ATP [cytosol] + CoA [cytosol] + Decanoate (n-C10:0) [periplasm] + H+ [periplasm] -> AMP [cytosol] + Decanoyl-CoA (n-C10:0CoA) [cytosol] + H+ [cytosol] + Diphosphate [cytosol]. Fatty-acid-CoA ligase (decanoate transport via vectoral Co-A coupling), encoded by WP_084883732.1 or WP_084886043.1.
- Decanoyl-CoA (n-C10:0CoA) + H2O -> CoA + Decanoate (n-C10:0) + H+ in the cytosol. Fatty-acid-CoA thioesterase (decanoate) (EC 3.1.2.2), encoded by WP_084883973.1.
- ATP [cytosol] + CoA [cytosol] + Dodecanoate (n-C12:0) [periplasm] + H+ [periplasm] -> AMP [cytosol] + Dodecanoyl-CoA (n-C12:0CoA) [cytosol] + H+ [cytosol] + Diphosphate [cytosol]. Fatty-acid-CoA ligase (dodecanoate transport via vectoral Co-A coupling), encoded by WP_084883732.1 or WP_084886043.1.
- Dodecanoyl-CoA (n-C12:0CoA) + H2O -> CoA + Dodecanoate (n-C12:0) + H+ in the cytosol. Fatty-acid-CoA thioesterase (dodecanoate) (EC 3.1.2.2), encoded by WP_084883973.1.
- ATP [cytosol] + CoA [cytosol] + H+ [periplasm] + Tetradecanoate (n-C14:0) [periplasm] -> AMP [cytosol] + H+ [cytosol] + Diphosphate [cytosol] + Tetradecanoyl-CoA (n-C14:0CoA) [cytosol]. Fatty-acid-CoA ligase (tetradecanoate transport via vectoral Co-A coupling), encoded by WP_084883732.1 or WP_084886043.1.
- H2O + Tetradecanoyl-CoA (n-C14:0CoA) -> CoA + H+ + Tetradecanoate (n-C14:0) in the cytosol. Fatty-acid-CoA thioesterase (tetradecanoate) (EC 3.1.2.2), encoded by WP_033790360.1 or WP_084883973.1.
- ATP [cytosol] + CoA [cytosol] + H+ [periplasm] + Tetradecenoate (n-C14:1) [periplasm] -> AMP [cytosol] + H+ [cytosol] + Diphosphate [cytosol] + Tetradecenoyl-CoA (n-C14:1CoA) [cytosol]. Fatty-acid-CoA ligase (tetradecenoate transport via vectoral Co-A coupling), encoded by WP_084883732.1 or WP_084886043.1.
- H2O + Tetradecenoyl-CoA (n-C14:1CoA) -> CoA + H+ + Tetradecenoate (n-C14:1) in the cytosol. Fatty-acid-CoA thioesterase (tetradecenoate), encoded by WP_084883973.1.
- ATP [cytosol] + CoA [cytosol] + H+ [periplasm] + Hexadecanoate (n-C16:0) [periplasm] -> AMP [cytosol] + H+ [cytosol] + Palmitoyl-CoA (n-C16:0CoA) [cytosol] + Diphosphate [cytosol]. Fatty-acid-CoA ligase (hexadecanoate transport via vectoral Co-A coupling), encoded by WP_084883732.1 or WP_084886043.1.
- H2O + Palmitoyl-CoA (n-C16:0CoA) -> CoA + H+ + Hexadecanoate (n-C16:0) in the cytosol. Fatty-acid-CoA thioesterase (hexadecanoate) (EC 3.1.2.22), encoded by WP_033790360.1 or WP_084883973.1.
- ATP [cytosol] + CoA [cytosol] + H+ [periplasm] + Hexadecenoate (n-C16:1) [periplasm] -> AMP [cytosol] + H+ [cytosol] + Hexadecenoyl-CoA (n-C16:1CoA) [cytosol] + Diphosphate [cytosol]. Fatty-acid-CoA ligase (hexadecenoate transport via vectoral Co-A coupling), encoded by WP_084883732.1 or WP_084886043.1.
- H2O + Hexadecenoyl-CoA (n-C16:1CoA) -> CoA + H+ + Hexadecenoate (n-C16:1) in the cytosol. Fatty-acid-CoA thioesterase (hexadecenoate), encoded by WP_033790360.1 or WP_084883973.1.
- ATP [cytosol] + CoA [cytosol] + H+ [periplasm] + Octadecanoate (n-C18:0) [periplasm] -> AMP [cytosol] + H+ [cytosol] + Diphosphate [cytosol] + Stearoyl-CoA (n-C18:0CoA) [cytosol]. Fatty-acid-CoA ligase (octadecanoate transport via vectoral Co-A coupling), encoded by WP_084883732.1 or WP_084886043.1.
- H2O + Stearoyl-CoA (n-C18:0CoA) -> CoA + H+ + Octadecanoate (n-C18:0) in the cytosol. Fatty-acid-CoA thioesterase (octadecanoate) (EC 3.1.2.2), encoded by WP_084883973.1.
- ATP [cytosol] + CoA [cytosol] + H+ [periplasm] + Octadecenoate (n-C18:1) [periplasm] -> AMP [cytosol] + H+ [cytosol] + Octadecenoyl-CoA (n-C18:1CoA) [cytosol] + Diphosphate [cytosol]. Fatty-acid-CoA ligase (octadecenoate transport via vectoral Co-A coupling), encoded by WP_084883732.1 or WP_084886043.1.
- H2O + Octadecenoyl-CoA (n-C18:1CoA) -> CoA + H+ + Octadecenoate (n-C18:1) in the cytosol. Fatty-acid-CoA thioesterase (octadecenoate), encoded by WP_084883973.1.
- ATP [cytosol] + CoA [cytosol] + H+ [periplasm] + Hexanoate (n-C6:0) [periplasm] -> AMP [cytosol] + H+ [cytosol] + Hexanoyl-CoA (n-C6:0CoA) [cytosol] + Diphosphate [cytosol]. Fatty-acid-CoA ligase (hexanoate transport via vectoral Co-A coupling), encoded by WP_084883732.1 or WP_084886043.1.
- H2O + Hexanoyl-CoA (n-C6:0CoA) -> CoA + H+ + Hexanoate (n-C6:0) in the cytosol. Fatty-acid-CoA thioesterase (hexanoate), encoded by WP_084883973.1.
- ATP [cytosol] + CoA [cytosol] + H+ [periplasm] + Octanoate (n-C8:0) [periplasm] -> AMP [cytosol] + H+ [cytosol] + Octanoyl-CoA (n-C8:0CoA) [cytosol] + Diphosphate [cytosol]. Fatty-acid-CoA ligase (octanoate transport via vectoral Co-A coupling), encoded by WP_084883732.1 or WP_084886043.1.
- H2O + Octanoyl-CoA (n-C8:0CoA) -> CoA + H+ + Octanoate (n-C8:0) in the cytosol. Fatty-acid-CoA thioesterase (octanoate), encoded by WP_084883973.1.
- Acetyl-CoA + D-Glucosamine 1-phosphate -> N-Acetyl-D-glucosamine 1-phosphate + CoA + H+ in the cytosol. Glucosamine-1-phosphate N-acetyltransferase (EC 2.3.1.157), encoded by WP_084884325.1.
- N-Acetyl-D-glucosamine 1-phosphate + H+ + UTP -> Diphosphate + UDP-N-acetyl-D-glucosamine in the cytosol. UDP-N-acetylglucosamine diphosphorylase (EC 2.7.7.23), encoded by WP_084884325.1.
- UDP-N-acetyl-D-glucosamine + Undecaprenyl phosphate -> UMP + Undecaprenyl diphospho N-acetyl-glucosamine in the cytosol. UDP-N-acetylglucosamine:undecaprenylphosphate N-acetylglucosamine -1-phosphate transferase, encoded by WP_084884605.1.
- UDP-N-acetyl-D-mannosaminouronate + Undecaprenyl diphospho N-acetyl-glucosamine -> H+ + UDP + Undecaprenyl-diphospho-N-acetylglucosamine-N-acetylmannosaminuronate in the cytosol. UDP-N-acetyl-D-mannosaminuronic acid transferase (EC 2.4.1.180), encoded by WP_084884587.1.
- DTDP-4-acetamido-4,6-dideoxy-D-galactose + Undecaprenyl-diphospho-N-acetylglucosamine-N-acetylmannosaminuronate -> DTDP + H+ + Undecaprenyl-diphospho N-acetylglucosamine-N-acetylmannosaminuronate-N-acetamido-4,6-dideoxy-D-galactose in the cytosol. DTDP-N-4-acetamido-4,6-dideoxy-D-galactose transferase (EC 2.4.1.325), encoded by WP_084884589.1 or WP_084884591.1.
- UDP-N-acetyl-D-glucosamine <-> UDP-N-acetyl-D-mannosamine in the cytosol. UDP-N-acetylglucosamine 2-epimerase (EC 5.1.3.14), encoded by WP_084884600.1.
- H2O + 2 NAD+ + UDP-N-acetyl-D-mannosamine -> 3 H+ + 2 NADH + UDP-N-acetyl-D-mannosaminouronate in the cytosol. UDP-N-acetyl-D-mannosamine oxidoreductase (EC 1.1.1.336), encoded by WP_033793093.1.
- Phosphoenolpyruvate + UDP-N-acetyl-D-glucosamine -> Phosphate + UDP-N-acetyl-3-O-(1-carboxyvinyl)-D-glucosamine in the cytosol. UDP-N-acetylglucosamine 1-carboxyvinyltransferase (EC 2.5.1.7), encoded by murA.
- H+ + NADPH + UDP-N-acetyl-3-O-(1-carboxyvinyl)-D-glucosamine -> NADP+ + UDP-N-acetylmuramate in the cytosol. UDP-N-acetylenolpyruvoylglucosamine reductase (EC 1.3.1.98), encoded by WP_084886557.1.
- L-Alanine + ATP + UDP-N-acetylmuramate -> ADP + H+ + Phosphate + UDP-N-acetylmuramoyl-L-alanine in the cytosol. UDP-N-acetylmuramoyl-L-alanine synthetase (EC 6.3.2.8), encoded by WP_033793488.1.
- ATP + D-Glutamate + UDP-N-acetylmuramoyl-L-alanine -> ADP + H+ + Phosphate + UDP-N-acetylmuramoyl-L-alanyl-D-glutamate in the cytosol. UDP-N-acetylmuramoyl-L-alanyl-D-glutamate synthetase (EC 6.3.2.9), encoded by WP_033793485.1.
- Meso-2,6-Diaminoheptanedioate + ATP + UDP-N-acetylmuramoyl-L-alanyl-D-glutamate -> ADP + H+ + Phosphate + UDP-N-acetylmuramoyl-L-alanyl-D-gamma-glutamyl-meso-2,6-diaminopimelate in the cytosol. UDP-N-acetylmuramoyl-L-alanyl-D-glutamyl-meso-2,6-diaminopimelate synthetase (EC 6.3.2.13), encoded by WP_084881988.1.
- DTTP + D-Glucose 1-phosphate + H+ -> DTDPglucose + Diphosphate in the cytosol. Glucose-1-phosphate thymidylyltransferase (EC 2.7.7.24), encoded by WP_084884598.1 or WP_084885531.1.
- DTDPglucose -> DTDP-4-dehydro-6-deoxy-D-glucose + H2O in the cytosol. DTDPglucose 4,6-dehydratase (EC 4.2.1.46), encoded by WP_084884622.1 or WP_084885526.1 or WP_084885545.1.
- DTDP-4-dehydro-6-deoxy-D-glucose + L-Glutamate -> 2-Oxoglutarate + DTDP-4-amino-4,6-dideoxy-D-galactose in the cytosol. DTDP-4-amino-4,6-dideoxy-D-glucose transaminase (EC 2.6.1.59), encoded by WP_084884595.1.
- Acetyl-CoA + DTDP-4-amino-4,6-dideoxy-D-galactose -> CoA + DTDP-4-acetamido-4,6-dideoxy-D-galactose + H+ in the cytosol. DTDP-4-amino-4,6-dideoxy-D-glucose acetyltransferase (EC 2.3.1.210), encoded by WP_033793096.1.
- DTDP-4-dehydro-6-deoxy-D-glucose -> DTDP-4-dehydro-6-deoxy-L-mannose in the cytosol. DTDP-4-dehydrorhamnose 3,5-epimerase (EC 5.1.3.13), encoded by WP_084885534.1.
- DTDP-4-dehydro-6-deoxy-L-mannose + H+ + NADPH -> DTDP-L-rhamnose + NADP+ in the cytosol. DTDP-4-dehydrorhamnose reductase (EC 1.1.1.133), encoded by WP_084885528.1.
- D-Glucose 1-phosphate + H+ + UTP -> Diphosphate + UDPglucose in the cytosol. UTP-glucose-1-phosphate uridylyltransferase (irreversible) (EC 2.7.7.9), encoded by galU or WP_033791531.1.
- H2O + 2 NAD+ + UDPglucose -> 3 H+ + 2 NADH + UDP-D-glucuronate in the cytosol. UDPglucose 6-dehydrogenase (EC 1.1.1.22), encoded by WP_033791168.1.
- D-Fructose 6-phosphate + L-Glutamine -> D-Glucosamine 6-phosphate + L-Glutamate in the cytosol. Glutamine-fructose-6-phosphate transaminase (EC 2.6.1.16), encoded by WP_084882288.1 or WP_084884323.1.
- D-Glucosamine 1-phosphate <-> D-Glucosamine 6-phosphate in the cytosol. Phosphoglucosamine mutase (EC 5.4.2.10), encoded by WP_084884467.1.
- D-Glutamate <-> L-Glutamate in the cytosol. Glutamate racemase (EC 5.1.1.3), encoded by WP_033792978.1.
- H2O + 1D-myo-Inositol 1-phosphate -> Myo-Inositol + Phosphate in the cytosol. Myo-inositol 1-phosphatase (EC 3.1.3.25), encoded by WP_084883919.1 or WP_084885131.1.
- H2O + 0.02 Phosphatidylglycerol (Ecoli) -> H+ + 0.36 Hexadecanoate (n-C16:0) + 0.07 Hexadecenoate (n-C16:1) + 0.5 Octadecenoate (n-C18:1) + 0.02 Tetradecanoate (n-C14:0) + 0.05 Tetradecenoate (n-C14:1) + 0.02 Acyl-glycerophosphoglycerol (E.coli) in the cytosol. Phospholipase A (phosphatidylglycerol), encoded by WP_084884569.1.
- H2O + 0.02 Acyl-glycerophosphoglycerol (E.coli) -> Glycerophosphoglycerol + H+ + 0.36 Hexadecanoate (n-C16:0) + 0.07 Hexadecenoate (n-C16:1) + 0.5 Octadecenoate (n-C18:1) + 0.02 Tetradecanoate (n-C14:0) + 0.05 Tetradecenoate (n-C14:1) in the cytosol. Lysophospholipase L (acyl-glycerophosphoglycerol), encoded by WP_084884567.1.
- H2O + 0.02 Phosphatidylethanolamine (ecoli) -> H+ + 0.36 Hexadecanoate (n-C16:0) + 0.07 Hexadecenoate (n-C16:1) + 0.5 Octadecenoate (n-C18:1) + 0.02 Tetradecanoate (n-C14:0) + 0.05 Tetradecenoate (n-C14:1) + 0.02 Acyl-glycerophosphoethanolamine (E.coli) in the cytosol. Phosphlipase A (phosphatidylethanolamine), encoded by WP_084884569.1.
- H2O + 0.02 Acyl-glycerophosphoethanolamine (E.coli) -> Sn-Glycero-3-phosphoethanolamine + H+ + 0.36 Hexadecanoate (n-C16:0) + 0.07 Hexadecenoate (n-C16:1) + 0.5 Octadecenoate (n-C18:1) + 0.02 Tetradecanoate (n-C14:0) + 0.05 Tetradecenoate (n-C14:1) in the cytosol. Lysophospholipase L (acyl-glycerophosphoethanolamine), encoded by WP_084884567.1.
- H2O + Undecaprenyl diphosphate -> H+ + Phosphate + Undecaprenyl phosphate in the cytosol. Undecaprenyl-diphosphatase, encoded by WP_033789221.1 or WP_033790328.1 or bacA.
- Undecaprenyl phosphate + Uridine 5''-diphospho-{beta}-4-deoxy-4-amino-L-arabinose -> Undecaprenyl phosphate-4-amino-4-deoxy-L-arabinose + UDP in the cytosol. Undecaprenyl phosphate 4-amino-4-deoxy L-arabinose synthase, encoded by WP_084884656.1 or WP_084886160.1.
- H2O + Undecaprenyl diphosphate -> H+ + Phosphate + Undecaprenyl phosphate in the periplasm. Undecaprenyl-diphosphatase (periplasm), encoded by WP_033789221.1 or WP_033790328.1 or bacA.
- GDP-D-mannose + H2O -> GMP + 2 H+ + D-Mannose 1-phosphate in the cytosol. GDP-mannose phyrophosphatase (EC 3.6.1.21), encoded by WP_033791762.1.
- GDP + H+ + D-Mannose 1-phosphate -> GDP-D-mannose + Phosphate in the cytosol. Mannose-1-phosphate guanylyltransferase (GDP) (EC 2.7.7.22), no gene assigned.